One subsystem of AGORA2 Klebsiella pneumoniae ERR2221297, a genome-scale metabolic model of Klebsiella pneumoniae ERR2221297, version 2.01: 17 reactions and 11 genes.
Reactions are grouped by the subsystem they have in other AGORA2 strains.

1. N-acetyl-L,L-diaminopimelate deacetylase, EC 3.5.1.47
   H2O + N6-Acetyl-LL-2,6-diaminoheptanedioate <=> LL-2,6-Diaminoheptanedioate + Acetate  (cytoplasm)
   Genes: ERR2221297.contigs.RAST.CDS.463

2. diaminopimelate epimerase, EC 5.1.1.7
   LL-2,6-Diaminoheptanedioate <=> meso-2,6-Diaminoheptanedioate  (cytoplasm)
   Genes: ERR2221297.contigs.RAST.CDS.658 or ERR2221297.contigs.RAST.CDS.5482

3. diaminopimelate decarboxylase, EC 4.1.1.20
   meso-2,6-Diaminoheptanedioate + H+ => CO2 + L-lysine  (cytoplasm)
   Genes: ERR2221297.contigs.RAST.CDS.3451

4. Lysine 2,3-aminomutase (EC 5.4.3.2)
   L-lysine <=> (3S)-3,6-Diaminohexanoate  (cytoplasm)
   Genes: ERR2221297.contigs.RAST.CDS.1067

5. lysine decarboxylase, EC 4.1.1.18
   H+ + L-lysine => 1,5-Diaminopentane + CO2  (cytoplasm)
   Genes: ERR2221297.contigs.RAST.CDS.4564 or ERR2221297.contigs.RAST.CDS.1414

6. Cadaverine aminotranferase
   1,5-Diaminopentane + 2-Oxoglutarate => L-glutamate + H2O + H+ + Piperideine  (cytoplasm)

7. 5-aminopentanoate:2-oxoglutarate aminotransferase, EC 2.6.1.48
   5-Aminopentanoate + 2-Oxoglutarate <=> L-glutamate + 5-Oxopentanoate  (cytoplasm)

8. succinyldiaminopimelate transaminase, EC 2.6.1.17
   2-Oxoglutarate + N-Succinyl-LL-2,6-diaminoheptanedioate <=> L-glutamate + N-Succinyl-2-L-amino-6-oxoheptanedioate  (cytoplasm)
   Genes: ERR2221297.contigs.RAST.CDS.4483

9. glutarate-semialdehyde:NAD+ oxidoreductase, EC 1.2.1.20
   H2O + NAD+ + 5-Oxopentanoate <=> Glutarate + 2 H+ + NADH  (cytoplasm)

10. glutaryl-CoA synthetase, EC 6.2.1.6
   ATP + CoA + Glutarate => ADP + glutaryl-CoA(5-) + phosphate  (cytoplasm)

11. Piperideine dehydrogenase, EC 1.5.1
   2 H2O + NAD+ + Piperideine => 5-Aminopentanoate + H+ + NADH  (cytoplasm)

12. dihydrodipicolinate synthase, EC 4.3.3.7
   L-Aspartate 4-semialdehyde + Pyruvate => 2,3-Dihydrodipicolinate + 2 H2O + H+  (cytoplasm)

13. Dihydrodipicolinate reductase (NADPH), reversible, EC 1.3.1.26
   2,3-Dihydrodipicolinate + H+ + NADPH <=> NADP+ + 2,3,4,5-Tetrahydrodipicolinate  (cytoplasm)

14. tetrahydrodipicolinate succinylase, EC 2.3.1.117
   H2O + Succinyl-CoA + 2,3,4,5-Tetrahydrodipicolinate => CoA + N-Succinyl-2-L-amino-6-oxoheptanedioate  (cytoplasm)
   Genes: ERR2221297.contigs.RAST.CDS.1394

15. homocitrate synthase, EC 2.3.3.14
   Acetyl-CoA + 2-Oxoglutarate + H2O => CoA + H+ + Homocitrate  (cytoplasm)
   Genes: ERR2221297.contigs.RAST.CDS.4804

16. L-2-Amino-6-oxopimelate conversion to 2,3,4,5-Tetrahydrodipicolinate (spontaneous)
   L-2-Amino-6-oxopimelate => H2O + H+ + 2,3,4,5-Tetrahydrodipicolinate  (cytoplasm)

17. succinyl-diaminopimelate desuccinylase, EC 3.5.1.18
   H2O + N-Succinyl-LL-2,6-diaminoheptanedioate => LL-2,6-Diaminoheptanedioate + Succinate  (cytoplasm)
   Genes: ERR2221297.contigs.RAST.CDS.4034

Subsystem: Lysine metabolism